Pathway: Exopolysaccharide biosynthesis - Burkholderia diffusa
KEGG pathway bdf00543
Organism: Burkholderia diffusa (Prokaryotes > Bacteria > Betaproteobacteria > Burkholderia)
Projected from a reference pathway through KEGG orthologs, so not all of it need apply to this organism.
Class: Metabolism > Glycan biosynthesis and metabolism

Genes:
* WI26_29415: colanic acid biosynthesis acetyltransferase [K03819; EC 2.3.1.-]
* WI26_19240: poly-beta-1,6 N-acetyl-D-glucosamine synthase [K11936; EC 2.4.1.-]
* WI26_09945: serine acetyltransferase [K00640; EC 2.3.1.30]
* WI26_15545: serine acetyltransferase [K00640; EC 2.3.1.30]
